Carbamoyl phosphate degradation in Streptococcus pyogenes MGAS315

Class: Metabolic intermediate metabolism. Proteins placed by automatic annotation (unreviewed entries).

Sub-pathway: CO(2) and NH(3) from carbamoyl phosphate
Step 1 of 1: carbamate kinase (EC 2.7.2.2). Genes: arcC (SpyM3_1191, A0A0H2UWA2)
  hydrogencarbonate + NH4(+) + ATP = carbamoyl phosphate + ADP + H2O + H(+) [RHEA:10152]
